Pathway: Drug metabolism - cytochrome P450 - Lineus longissimus (bootlace worm)
KEGG pathway llon00982
Organism: Lineus longissimus (bootlace worm) (Eukaryotes > Animals > other Protostomes > Ribbon worms)
The steps and any description are KEGG's general ones. This genome's genes are matched to them by orthology.
Class: Metabolism > Xenobiotics biodegradation and metabolism

Reactions:
* Morphine (BAN) => Morphine-3-glucuronide. Morphine + UDP-glucuronate <=> Morphine-3-glucuronide + UDP (R08262, EC 2.4.1.17). Catalysed by glucuronosyltransferase: 135482783, 135483719, 135486960, 135486961, 135486963, 135488185, 135488591, 135488592, 135488772, 135492010, 135492648, 135492668, 135492756, 135492788, 135496359, 135497917, 135500085, 135500204, 135500365, 135500745, 135503602.
* Morphine (BAN) => Morphine-6-glucuronide. Morphine + UDP-glucuronate <=> Morphine-6-glucuronide + UDP (R08263, EC 2.4.1.17). Catalysed by glucuronosyltransferase: 135482783, 135483719, 135486960, 135486961, 135486963, 135488185, 135488591, 135488592, 135488772, 135492010, 135492648, 135492668, 135492756, 135492788, 135496359, 135497917, 135500085, 135500204, 135500365, 135500745, 135503602.
* Codeine (USP) => Codeine-6-glucuronide. UDP-glucuronate + Codeine <=> UDP + Codeine-6-glucuronide (R08261, EC 2.4.1.17). Catalysed by glucuronosyltransferase: 135482783, 135483719, 135486960, 135486961, 135486963, 135488185, 135488591, 135488592, 135488772, 135492010, 135492648, 135492668, 135492756, 135492788, 135496359, 135497917, 135500085, 135500204, 135500365, 135500745, 135503602.
* Tamoxifen (INN) => Tamoxifen N-oxide. Tamoxifen + Oxygen + NADPH + H+ <=> Tamoxifen N-oxide + NADP+ + H2O (R08266, EC 1.14.13.8). Catalysed by dimethylaniline monooxygenase (N-oxide forming) / hypotaurine monooxygenase: 135484583, 135494517, 135500946, 135501852.
* Aldophosphamide => 4-Glutathionyl cyclophosphamide. Aldophosphamide + Glutathione <=> 4-Glutathionyl cyclophosphamide + H2O (R08280, EC 2.5.1.18). Catalysed by glutathione S-transferase: 135482477, 135483352, 135487417, 135487419, 135488267, 135488644, 135489358, 135490954, 135491432, 135492174, 135493389, 135495758, 135496107, 135496113, 135501064; prostaglandin-H2 D-isomerase / glutathione transferase: 135484466, 135487416, 135487418, synthase-like, 135491754, 135503172; glutathione S-transferase P: 135501277, 135501429.
* Aldophosphamide => Alcophosphamide. Aldophosphamide + NADH + H+ <=> Alcophosphamide + NAD+ (R08281, EC 1.1.1.1). Catalysed by S-(hydroxymethyl)glutathione dehydrogenase / alcohol dehydrogenase: 135489544, 135489665, 135492584, 135492592, 135495450.
* Aldophosphamide => Carboxyphosphamide. Aldophosphamide + NAD+ + H2O <=> Carboxyphosphamide + NADH + H+ (R08282, EC 1.2.1.5). Catalysed by aldehyde dehydrogenase (NAD(P)+): 135492275.
* Aldophosphamide => Carboxyphosphamide. Aldophosphamide + NADP+ + H2O <=> Carboxyphosphamide + NADPH + H+ (R08283, EC 1.2.1.5). Catalysed by aldehyde dehydrogenase (NAD(P)+): 135492275.
* 2-Phenyl-1,3-propanediol monocarbamate => 3-Carbamoyl-2-phenylpropionaldehyde. 2-Phenyl-1,3-propanediol monocarbamate + NAD+ <=> 3-Carbamoyl-2-phenylpropionaldehyde + NADH + H+ (R08306, EC 1.1.1.1). Catalysed by S-(hydroxymethyl)glutathione dehydrogenase / alcohol dehydrogenase: 135489544, 135489665, 135492584, 135492592, 135495450.
* 3-Carbamoyl-2-phenylpropionaldehyde => 3-Carbamoyl-2-phenylpropionic acid. 3-Carbamoyl-2-phenylpropionaldehyde + NAD+ + H2O <=> 3-Carbamoyl-2-phenylpropionic acid + NADH + H+ (R08307, EC 1.2.1.5). Catalysed by aldehyde dehydrogenase (NAD(P)+): 135492275.
* 4-Hydroxy-5-phenyltetrahydro-1,3-oxazin-2-one => 5-Phenyl-1,3-oxazinane-2,4-dione. 4-Hydroxy-5-phenyltetrahydro-1,3-oxazin-2-one + NAD+ <=> 5-Phenyl-1,3-oxazinane-2,4-dione + NADH + H+ (R08310, EC 1.1.1.1). Catalysed by S-(hydroxymethyl)glutathione dehydrogenase / alcohol dehydrogenase: 135489544, 135489665, 135492584, 135492592, 135495450.
* Didemethylcitalopram => Citalopram aldehyde. Didemethylcitalopram + H2O + Oxygen <=> Citalopram aldehyde + Ammonia + Hydrogen peroxide (R08348, EC 1.4.3.4). Catalysed by monoamine oxidase: 135486065, 135492650, 135495336.
* Demethylcitalopram => Citalopram aldehyde. Demethylcitalopram + Oxygen + H2O <=> Citalopram aldehyde + Methylamine + Hydrogen peroxide (R08347, EC 1.4.3.4). Catalysed by monoamine oxidase: 135486065, 135492650, 135495336.
* Citalopram (USP/INN) => Citalopram aldehyde. Citalopram + Oxygen + H2O <=> Citalopram aldehyde + Dimethylamine + Hydrogen peroxide (R08346, EC 1.4.3.4). Catalysed by monoamine oxidase: 135486065, 135492650, 135495336.

Other genes on the map:
* 135488065: hematopoietic prostaglandin
* 135491554: probable flavin-containing monoamine oxidase
